EMBL GEMs Streptomyces coelicolor A3 2: Nucleotide Metabolism
Organism: Streptomyces coelicolor A3 2
3 reactions and 4 genes.
The model file names no subsystems; reactions are grouped by the subsystem or pathway that their identifiers have in BiGG, VMH, KEGG or MetaCyc, so a group may be only a fragment of its pathway.

reaction | equation | compartment | EC | gene rule | PMID
Adenylate kinase (Inorganic triphosphate) | AMP + Inorganic triphosphate <-> ADP + Diphosphate | cytosol | 2.7.4.3 | NP_733646.1 | -
CTP synthase  NH3 | ATP + Ammonium + UTP -> ADP + CTP + 2 H+ + Phosphate | cytosol | 6.3.4.2 | NP_626047.1 or NP_630893.1 | -
5-Methylcytosine aminohydrolase | H+ + H2O + 5-Methylcytosine <-> Ammonium + Thymine | cytosol | 3.5.4.1 | NP_628220.1 | -